# Sulfur metabolism - Streptomyces gardneri
KEGG pathway sgx00920
Organism: Streptomyces gardneri (Prokaryotes > Bacteria > Actinomycetota > Streptomyces)
The steps and any description are KEGG's general ones. This genome's genes are matched to them by orthology.
Class: Metabolism > Energy metabolism

Assimilatory sulfate reduction, sulfate => H2S (module M00176, complete in this genome):
Step 1: Sulfate <=> Adenylyl sulfate. ATP + Sulfate <=> Diphosphate + Adenylyl sulfate (R00529, EC 2.7.7.4). Catalysed by sulfate adenylyltransferase subunit 1: H4W23_30620; sulfate adenylyltransferase subunit 2: cysD (H4W23_30625).
Step 2: Adenylyl sulfate => 3'-Phosphoadenylyl sulfate. ATP + Adenylyl sulfate <=> ADP + 3'-Phosphoadenylyl sulfate (R00509, EC 2.7.1.25). Catalysed by adenylylsulfate kinase: cysC (H4W23_30630).
Step 3: 3'-Phosphoadenylyl sulfate => Sulfite. Thioredoxin + 3'-Phosphoadenylyl sulfate <=> Thioredoxin disulfide + Sulfite + Adenosine 3',5'-bisphosphate (R02021, EC 1.8.4.8). Catalysed by phosphoadenosine phosphosulfate reductase: H4W23_30635.
Step 4: Sulfite <=> Hydrogen sulfide. Hydrogen sulfide + 3 NADP+ + 3 H2O <=> Sulfite + 3 NADPH + 3 H+ (R00858, EC 1.8.1.2). Catalysed by sulfite reductase (NADPH) flavoprotein alpha-component: H4W23_37050. Alternatively: Hydrogen sulfide + 6 Oxidized ferredoxin + 3 H2O <=> Sulfite + 6 Reduced ferredoxin + 6 H+ (R00859, EC 1.8.7.1). Catalysed by sulfite reductase (ferredoxin): H4W23_30645.

Further reactions:
- 3-(Methylthio)acryloyl-CoA => Methanethiol + Acetaldehyde. 3-(Methylthio)acryloyl-CoA + 2 H2O <=> Acetaldehyde + Methanethiol + CoA + CO2 (R10936, EC 4.2.1.155). Catalysed by (methylthio)acryloyl-CoA hydratase: H4W23_04770.
- O-Acetyl-L-serine + Hydrogen sulfide => L-Cysteine. O-Acetyl-L-serine + Hydrogen sulfide <=> L-Cysteine + Acetate (R00897, EC 2.5.1.47). Catalysed by cysteine synthase: H4W23_05385.
- Thiosulfate => Tetrathionate. 2 Thiosulfate + Decylubiquinone <=> Tetrathionate + Decylubiquinol (R07177, EC 1.8.5.2). Catalysed by thiosulfate dehydrogenase (quinone) large subunit: H4W23_23425, H4W23_24650.
- O-Succinyl-L-homoserine + Hydrogen sulfide => Succinate + L-Homocysteine. O-Succinyl-L-homoserine + Hydrogen sulfide <=> L-Homocysteine + Succinate (R01288, EC 2.5.1.48). Catalysed by cystathionine gamma-synthase: H4W23_22540, H4W23_25580.
- Thiosulfate => Sulfite. Thiosulfate + Cyanide ion <=> Sulfite + Thiocyanate (R01931, EC 2.8.1.1). Catalysed by thiosulfate/3-mercaptopyruvate sulfurtransferase: H4W23_29790, H4W23_21770.
- Alkanesulfonate => Sulfite. Alkanesulfonate + Reduced FMN + Oxygen <=> Aldehyde + FMN + Sulfite + H2O (R07210, EC 1.14.14.5). Catalysed by FMN reductase: H4W23_31325, H4W23_35955, H4W23_19655; alkanesulfonate monooxygenase: H4W23_32470, H4W23_34445, H4W23_05875.
- Methanesulfonic acid => Sulfite. Methanesulfonic acid + Reduced FMN + Oxygen <=> FMN + Sulfite + H2O + Formaldehyde (R10206, EC 1.14.14.34, 1.14.14.5). Catalysed by FMN reductase: H4W23_31325, H4W23_35955, H4W23_19655; alkanesulfonate monooxygenase: H4W23_32470, H4W23_34445, H4W23_05875.

Other genes on the map:
- H4W23_32450: ABC transporter substrate-binding protein [K15553]
- H4W23_32465: ABC transporter substrate-binding protein [K15553]
- H4W23_34450: ABC transporter substrate-binding protein [K15553]
- H4W23_30615: aliphatic sulfonate ABC transporter substrate-binding protein [K15553]
- H4W23_36850: ABC transporter substrate-binding protein [K15553]
- H4W23_32455: ABC transporter permease [K15554]
- H4W23_34435: ABC transporter permease [K15554]
- H4W23_30605: ABC transporter permease [K15554]
- H4W23_32460: ABC transporter ATP-binding protein [K15555; EC 7.6.2.14]
- H4W23_34430: ABC transporter ATP-binding protein [K15555; EC 7.6.2.14]
- H4W23_36840: ABC transporter ATP-binding protein [K15555; EC 7.6.2.14]
- H4W23_30610: ABC transporter ATP-binding protein [K15555; EC 7.6.2.14]

Modules complete in this genome:
- Assimilatory sulfate reduction, sulfate => H2S (M00176)
